CTP biosynthesis via de novo pathway in Halcyon senegalensis

Class: Pyrimidine metabolism. Proteins placed by automatic annotation (unreviewed entries).

Sub-pathway: CTP from UDP
Step 2 of 2: CTP synthase (glutamine hydrolyzing) (EC 6.3.4.2). Genes: Ctps2 (HALSEN_R12580, A0A851YQS2), Ctps1 (HALSEN_R11571, A0A851Z1X7)
  UTP + L-glutamine + ATP + H2O = CTP + L-glutamate + ADP + phosphate + 2 H(+) [RHEA:26426]
